# Xrn1
Organism: Mus musculus (translated from human by orthology)
Evidence: text mining, prediction, high-throughput screens or automatic expansion of pathway diagrams; not curated as such by hand
Identifier: A0A087WQ18

Text-mined or predicted regulation:
1. Dmbx1 (Diencephalon/mesencephalon homeobox protein 1) induces transcription of Xrn1 [ExTRI; PMID 18057023]
2. Transcription factors without a cited paper, each regulates transcription of Xrn1: Cebpa, Ctcf, E2f1, E2f4, Ets1, Fos, Foxa1, Gata3, Hnf4a, Mitf, Stat1, Tfap2c [PAZAR, DoRothEA confidence D]; Foxk1, Foxk2, Irf2 [ReMap, DoRothEA confidence D]